One subsystem of AGORA2 Erysipelatoclostridium ramosum ERR2221231, a genome-scale metabolic model of Erysipelatoclostridium ramosum ERR2221231, version 2.01: 15 reactions and 33 genes.

1. Deoxyribokinase, EC 2.7.1.15
   ATP + 2-deoxy-D-ribose => 2-deoxy-D-ribose 5-phosphate(2-) + ADP + H+  (cytosol)
   Genes: ERR2221231.contigs.RAST.CDS.394

2. 2-Deoxy-D-ribose-5-phosphate acetaldehyde-lyase, EC 4.1.2.4
   2-deoxy-D-ribose 5-phosphate(2-) <=> Acetaldehyde + Glyceraldehyde 3-phosphate  (cytosol)
   Genes: ERR2221231.contigs.RAST.CDS.1119 or ERR2221231.contigs.RAST.CDS.1634 or ERR2221231.contigs.RAST.CDS.795

3. 2-dehydro-3-deoxy-D-gluconate-6-phosphate, EC 4.1.2.14
   2-Dehydro-3-deoxy-D-gluconate 6-phosphate <=> Glyceraldehyde 3-phosphate + Pyruvate  (cytosol)
   Genes: (ERR2221231.contigs.RAST.CDS.3227 or ERR2221231.contigs.RAST.CDS.400) and (ERR2221231.contigs.RAST.CDS.400 or ERR2221231.contigs.RAST.CDS.3227)

4. Transaldolase, EC 2.2.1.2
   Glyceraldehyde 3-phosphate + Sedoheptulose 7-phosphate <=> D-Erythrose 4-phosphate + D-Fructose 6-phosphate  (cytosol)
   Genes: ERR2221231.contigs.RAST.CDS.320 or ERR2221231.contigs.RAST.CDS.1583 or ERR2221231.contigs.RAST.CDS.49 or ERR2221231.contigs.RAST.CDS.1574 or ERR2221231.contigs.RAST.CDS.2345

5. Sedoheptulose 1,7-bisphosphate D-glyceraldehyde-3-phosphate-lyase, EC 4.1.2.13
   Sedoheptulose 1,7-bisphosphate <=> Dihydroxyacetone phosphate + D-Erythrose 4-phosphate  (cytosol)
   Genes: ERR2221231.contigs.RAST.CDS.2133 or ERR2221231.contigs.RAST.CDS.2364

6. Transketolase, EC 2.2.1.1
   D-Erythrose 4-phosphate + D-xylulose 5-phosphate(2-) <=> D-Fructose 6-phosphate + Glyceraldehyde 3-phosphate  (cytosol)
   Genes: (ERR2221231.contigs.RAST.CDS.898 or ERR2221231.contigs.RAST.CDS.1582) or (ERR2221231.contigs.RAST.CDS.797 or ERR2221231.contigs.RAST.CDS.1588) or (ERR2221231.contigs.RAST.CDS.1589 or ERR2221231.contigs.RAST.CDS.796)

7. Transketolase, EC 2.2.1.1
   alpha-D-Ribose 5-phosphate + D-xylulose 5-phosphate(2-) <=> Glyceraldehyde 3-phosphate + Sedoheptulose 7-phosphate  (cytosol)
   Genes: (ERR2221231.contigs.RAST.CDS.898 or ERR2221231.contigs.RAST.CDS.1582) or (ERR2221231.contigs.RAST.CDS.797 or ERR2221231.contigs.RAST.CDS.1588) or (ERR2221231.contigs.RAST.CDS.796 or ERR2221231.contigs.RAST.CDS.1589)

8. ATPSedoheptulose 7-phosphate 1-phosphotransferase, EC 2.7.1.11
   ATP + Sedoheptulose 7-phosphate => ADP + H+ + Sedoheptulose 1,7-bisphosphate  (cytosol)
   Genes: ERR2221231.contigs.RAST.CDS.1403 or ERR2221231.contigs.RAST.CDS.799 or ERR2221231.contigs.RAST.CDS.1847 or ERR2221231.contigs.RAST.CDS.2411 or ERR2221231.contigs.RAST.CDS.366 or ERR2221231.contigs.RAST.CDS.1281

9. 2-Deoxy-D-Ribose 1-Phosphate 1, 5-Phosphomutase Ec:5.4.2.7
   2-Deoxy-D-ribose 1-phosphate <=> 2-deoxy-D-ribose 5-phosphate(2-)  (cytosol)
   Genes: ERR2221231.contigs.RAST.CDS.1691

10. 6-Phosphogluconolactonase, EC 3.1.1.31
   6-phospho-D-glucono-1,5-lactone + H2O => 6-Phospho-D-gluconate + H+  (cytosol)
   Genes: ERR2221231.contigs.RAST.CDS.1865 or ERR2221231.contigs.RAST.CDS.2729

11. Phosphopentomutase, EC 5.4.2.-, 5.4.2.2, 5.4.2.7
   alpha-D-Ribose 1-phosphate <=> alpha-D-Ribose 5-phosphate  (cytosol)
   Genes: ERR2221231.contigs.RAST.CDS.1691

12. Phosphoribosylpyrophosphate Synthetase, EC 2.7.6.1
   ATP + alpha-D-Ribose 5-phosphate <=> AMP + H+ + 5-Phospho-alpha-D-ribose 1-diphosphate  (cytosol)
   Genes: ERR2221231.contigs.RAST.CDS.1982

13. Ribose-5-Phosphate Isomerase, EC 5.3.1.6
   alpha-D-Ribose 5-phosphate <=> D-ribulose 5-phosphate(2-)  (cytosol)
   Genes: ERR2221231.contigs.RAST.CDS.2894

14. Ribulose 5-Phosphate 3-Epimerase, EC 5.1.3.1
   D-ribulose 5-phosphate(2-) <=> D-xylulose 5-phosphate(2-)  (cytosol)
   Genes: ERR2221231.contigs.RAST.CDS.651 or ERR2221231.contigs.RAST.CDS.263 or ERR2221231.contigs.RAST.CDS.3035

15. Ribokinase, EC 2.7.1.15
   ATP + D-ribose => ADP + H+ + alpha-D-Ribose 5-phosphate  (cytosol)
   Genes: ERR2221231.contigs.RAST.CDS.394

Subsystem: Pentose phosphate pathway